Amino sugar and nucleotide sugar metabolism - Lysobacter sp. TY2-98
KEGG pathway lyt00520
Organism: Lysobacter sp. TY2-98 (Prokaryotes > Bacteria > other Gammaproteobacteria > Lysobacter)
Projected from a reference pathway through KEGG orthologs, so not all of it need apply to this organism.
Class: Metabolism > Glycan biosynthesis and metabolism

[UDP-MurNAc biosynthesis, Fru-6P => UDP-MurNAc (module M00995, complete in this genome)]
Step 1: D-Fructose 6-phosphate => D-Glucosamine 6-phosphate. L-Glutamine + D-Fructose 6-phosphate <=> L-Glutamate + D-Glucosamine 6-phosphate (R00768, EC 2.6.1.16). Catalysed by glutamine---fructose-6-phosphate transaminase (isomerizing): glmS (DWG18_10850).
Step 2: D-Glucosamine 6-phosphate <=> alpha-D-Glucosamine 1-phosphate. alpha-D-Glucosamine 1-phosphate <=> D-Glucosamine 6-phosphate (R02060, EC 5.4.2.10). Catalysed by phosphoglucosamine mutase: DWG18_06235.
Step 3: alpha-D-Glucosamine 1-phosphate => N-Acetyl-alpha-D-glucosamine 1-phosphate. Acetyl-CoA + alpha-D-Glucosamine 1-phosphate <=> CoA + N-Acetyl-alpha-D-glucosamine 1-phosphate (R05332, EC 2.3.1.157). Catalysed by bifunctional UDP-N-acetylglucosamine pyrophosphorylase / glucosamine-1-phosphate N-acetyltransferase: glmU (DWG18_10810).
Step 4: N-Acetyl-alpha-D-glucosamine 1-phosphate => UDP-N-acetyl-alpha-D-glucosamine. UTP + N-Acetyl-alpha-D-glucosamine 1-phosphate <=> Diphosphate + UDP-N-acetyl-alpha-D-glucosamine (R00416, EC 2.7.7.23). Catalysed by bifunctional UDP-N-acetylglucosamine pyrophosphorylase / glucosamine-1-phosphate N-acetyltransferase: glmU.
Step 5: UDP-N-acetyl-alpha-D-glucosamine => UDP-N-acetyl-3-(1-carboxyvinyl)-D-glucosamine. Phosphoenolpyruvate + UDP-N-acetyl-alpha-D-glucosamine <=> UDP-N-acetyl-3-(1-carboxyvinyl)-D-glucosamine + Orthophosphate (R00660, EC 2.5.1.7). Catalysed by UDP-N-acetylglucosamine 1-carboxyvinyltransferase: murA (DWG18_03220).
Step 6: UDP-N-acetyl-3-(1-carboxyvinyl)-D-glucosamine => UDP-N-acetylmuramate. UDP-N-acetylmuramate + NAD+ <=> UDP-N-acetyl-3-(1-carboxyvinyl)-D-glucosamine + NADH + H+ (R03191, EC 1.3.1.98). Catalysed by UDP-N-acetylmuramate dehydrogenase: DWG18_08295. Alternatively: UDP-N-acetylmuramate + NADP+ <=> UDP-N-acetyl-3-(1-carboxyvinyl)-D-glucosamine + NADPH + H+ (R03192, EC 1.3.1.98). Catalysed by UDP-N-acetylmuramate dehydrogenase: DWG18_08295.

[UDP-MurNAc biosynthesis, anhMurNAc => UDP-MurNAc (module M00996, complete in this genome)]
Step 1: 1,6-Anhydro-N-acetyl-beta-muramate => N-Acetylmuramic acid 6-phosphate. ATP + 1,6-Anhydro-N-acetyl-beta-muramate + H2O <=> ADP + N-Acetylmuramic acid 6-phosphate (R12755, EC 2.7.1.170). Catalysed by anhydro-N-acetylmuramic acid kinase: DWG18_12485.
Step 2: N-Acetylmuramic acid 6-phosphate => N-Acetylmuramate. N-Acetylmuramic acid 6-phosphate + H2O <=> N-Acetylmuramate + Orthophosphate (R11785, EC 3.1.3.105). Catalysed by N-acetyl-D-muramate 6-phosphate phosphatase: gph (DWG18_08205).
Step 3: N-Acetylmuramate => N-Acetylmuramic acid alpha-1-phosphate. N-Acetylmuramate + ATP <=> N-Acetylmuramic acid alpha-1-phosphate + ADP (R11024, EC 2.7.1.221). Catalysed by N-acetylmuramate 1-kinase: DWG18_03270.
Step 4: N-Acetylmuramic acid alpha-1-phosphate => UDP-N-acetylmuramate. N-Acetylmuramic acid alpha-1-phosphate + UTP <=> UDP-N-acetylmuramate + Diphosphate (R11025, EC 2.7.7.99). Catalysed by N-acetyl-alpha-D-muramate 1-phosphate uridylyltransferase: DWG18_03265.

[UDP-Glc biosynthesis, Glc => UDP-Glc (module M00549, complete in this genome)]
Step 1: alpha-D-Glucose => alpha-D-Glucose 6-phosphate. ATP + alpha-D-Glucose <=> ADP + alpha-D-Glucose 6-phosphate (R01786, EC 2.7.1.2). Catalysed by glucokinase: glk (DWG18_14495).
Step 2: alpha-D-Glucose 6-phosphate <=> D-Glucose 1-phosphate. D-Glucose 1-phosphate <=> alpha-D-Glucose 6-phosphate (R00959, EC 5.4.2.2). Catalysed by phosphomannomutase / phosphoglucomutase: DWG18_12515.
Step 3: D-Glucose 1-phosphate <=> UDP-glucose. UTP + D-Glucose 1-phosphate <=> Diphosphate + UDP-glucose (R00289, EC 2.7.7.9). Catalysed by UTP--glucose-1-phosphate uridylyltransferase: galU (DWG18_05015).

[GDP-D-Rha4N biosynthesis, Fru-6P => GDP-D-Rha4N (module M01006, complete in this genome)]
Step 1: D-Fructose 6-phosphate <=> D-Mannose 6-phosphate. D-Mannose 6-phosphate <=> D-Fructose 6-phosphate (R00772, EC 5.3.1.8). Catalysed by mannose-1-phosphate guanylyltransferase / mannose-6-phosphate isomerase: DWG18_00415.
Step 2: D-Mannose 6-phosphate <=> D-Mannose 1-phosphate (R01818, EC 5.4.2.8). Catalysed by phosphomannomutase / phosphoglucomutase: DWG18_12515.
Step 3: D-Mannose 1-phosphate <=> GDP-mannose. GTP + D-Mannose 1-phosphate <=> Diphosphate + GDP-mannose (R00885, EC 2.7.7.13). Catalysed by mannose-1-phosphate guanylyltransferase / mannose-6-phosphate isomerase: DWG18_00415.
Step 4: GDP-mannose => GDP-4-dehydro-6-deoxy-D-mannose. GDP-mannose <=> GDP-4-dehydro-6-deoxy-D-mannose + H2O (R00888, EC 4.2.1.47). Catalysed by GDPmannose 4,6-dehydratase: gmd (DWG18_00905).
Step 5: GDP-4-dehydro-6-deoxy-D-mannose => GDP-4-amino-4,6-dideoxy-alpha-D-mannose. GDP-4-amino-4,6-dideoxy-alpha-D-mannose + 2-Oxoglutarate <=> GDP-4-dehydro-6-deoxy-D-mannose + L-Glutamate (R10460, EC 2.6.1.102). Catalysed by perosamine synthetase: DWG18_00890.

[UDP-GlcA/GalA biosynthesis, UDP-Glc => UDP-GlcA => UDP-GalA (module M00999, complete in this genome)]
Step 1: UDP-glucose => UDP-glucuronate. UDP-glucose + H2O + 2 NAD+ <=> UDP-glucuronate + 2 NADH + 2 H+ (R00286, EC 1.1.1.22). Catalysed by UDPglucose 6-dehydrogenase: DWG18_05915.
Step 2: UDP-glucuronate <=> UDP-D-galacturonate (R01385, EC 5.1.3.6). Catalysed by UDP-glucuronate 4-epimerase: DWG18_05505.

[Further reactions]
  UDP-glucose <=> UDP-alpha-D-galactose (R00291, EC 5.1.3.2). Catalysed by UDP-glucose 4-epimerase: galE (DWG18_10095).
  UDP-N-acetyl-alpha-D-glucosamine <=> UDP-N-acetyl-D-mannosamine (R00420, EC 5.1.3.14). Catalysed by UDP-N-acetylglucosamine 2-epimerase (non-hydrolysing): DWG18_08115.
  N-Acetyl-D-glucosamine => N-Acetyl-alpha-D-glucosamine 1-phosphate. N-Acetyl-D-glucosamine + ATP <=> N-Acetyl-alpha-D-glucosamine 1-phosphate + ADP (R08968, EC 2.7.1.162, 2.7.1.-). Catalysed by N-acetylmuramate 1-kinase: DWG18_03270.
  Chitobiose => N-Acetyl-D-glucosamine. Chitobiose + H2O <=> 2 N-Acetyl-D-glucosamine (R00022, EC 3.2.1.52). Catalysed by beta-N-acetylhexosaminidase: DWG18_08370.
  alpha-D-Glucose 6-phosphate <=> beta-D-Fructose 6-phosphate (R02740, EC 5.3.1.9). Catalysed by glucose-6-phosphate isomerase: DWG18_06440.
  alpha-D-Glucose 6-phosphate <=> D-Fructose 6-phosphate (R13199, EC 5.3.1.9). Catalysed by glucose-6-phosphate isomerase: DWG18_06440.
  D-Mannose => D-Mannose 6-phosphate. Protein N(pi)-phospho-L-histidine + D-Mannose <=> Protein histidine + D-Mannose 6-phosphate (R02630, EC 2.7.1.191). Catalysed by mannose PTS system EIIA component: DWG18_03165.
  GDP-L-fucose <=> GDP-4-dehydro-6-deoxy-D-mannose. GDP-L-fucose + NADP+ <=> GDP-4-dehydro-6-deoxy-D-mannose + NADPH + H+ (R05692, EC 1.1.1.271). Catalysed by GDP-L-fucose synthase: DWG18_00900.

[Other genes on the map]
  DWG18_05500: nucleotide sugar dehydrogenase [K02474; EC 1.1.1.136, 1.1.1.-]

[Modules complete in this genome]
  UDP-Glc biosynthesis, Glc => UDP-Glc (M00549)
  UDP-GlcNAc biosynthesis, prokaryotes, Fru-6P => UDP-GlcNAc (M00909)
  UDP-MurNAc biosynthesis, Fru-6P => UDP-MurNAc (M00995)
  UDP-GlcA/GalA biosynthesis, UDP-Glc => UDP-GlcA => UDP-GalA (M00999)
  GDP-D-Rha4N biosynthesis, Fru-6P => GDP-D-Rha4N (M01006)
  UDP-MurNAc biosynthesis, anhMurNAc => UDP-MurNAc (M00996)
  GDP-Man biosynthesis, Fru-6P => GDP-Man (M01000)
